Organism: Paraburkholderia monticola. Proteins placed by automatic annotation (unreviewed entries).

Sub-pathway: 5-oxo-4,5-dihydro-2-furylacetate from catechol
Step 1 of 3: catechol 1,2-dioxygenase (EC 1.13.11.1). Genes: CI15_14165 (A0A149PS09)
  catechol + O2 = cis,cis-muconate + 2 H(+) [RHEA:23852]
Step 3 of 3: muconolactone Delta-isomerase (EC 5.3.3.4). Genes: CI15_14160 (A0A149PS12)
  (S)-muconolactone = (4,5-dihydro-5-oxofuran-2-yl)-acetate [RHEA:12348]

Pathway: beta-ketoadipate pathway (aromatic compound metabolism) in Paraburkholderia monticola.
